One subsystem of AGORA2 Mycoplasma hyopneumoniae 168 L, a genome-scale metabolic model of Mycoplasma hyopneumoniae 168 L, version 2.01: 8 reactions and 4 genes.
Reactions are grouped by the subsystem they have in other AGORA2 strains.

1. pyruvatethiamin diphosphate acetaldehydetransferase, EC 2.2.1.6
   H+ + Pyruvate + Thiamine diphosphate -> CO2 + Hydroxy ethyl Thiamin diphosphate  (cytoplasm)
   Genes: MHP168L_RS01005 and MHP168L_RS01000
   MetaNetX MNXR73600

2. Isoleucine Transaminase, EC 2.6.1.42
   2-Oxoglutarate + L-isoleucine <-> 3-methyl-2-oxopentanoate + L-glutamate  (cytoplasm)
   Rhea 24804; KEGG R02199; MetaNetX MNXR96228

3. 2-oxoisovalerate dehydrogenase (acylating; 3-methyl-2-oxopentanoate), EC 1.2.1.25
   3-methyl-2-oxopentanoate + CoA + NAD+ -> 2-methylbutanoyl-CoA(4-) + CO2 + NADH  (cytoplasm)
   MetaNetX MNXR79602

4. Leucine Transaminase, EC 2.6.1.42, 2.6.1.6, 2.6.1.67
   2-Oxoglutarate + L-leucine <-> 4-methyl-2-oxopentanoate + L-glutamate  (cytoplasm)
   Rhea 18324; KEGG R01090; MetaNetX MNXR96229

5. 2-oxoisovalerate dehydrogenase (acylating; 4-methyl-2-oxopentaoate), EC 1.2.1.25
   4-methyl-2-oxopentanoate + CoA + NAD+ <-> CO2 + Isovaleryl-CoA + NADH  (cytoplasm)
   MetaNetX MNXR3955

6. Lipoamide synthase, EC 1.2.4.1
   S-Acetyldihydrolipoamide + Thiamine diphosphate -> Hydroxy ethyl Thiamin diphosphate + lipoamide  (cytoplasm)
   Genes: MHP168L_RS01005 and MHP168L_RS01000
   MetaNetX MNXR79609

7. methylmalonate-semialdehyde dehydrogenase, EC 1.2.1.27
   2-methyl-3-oxopropanoate + CoA + NAD+ -> CO2 + NADH + Propanoyl-CoA  (cytoplasm)
   Genes: MHP168L_RS01305 or WP_014579697.1
   MetaNetX MNXR3609

8. methylmalonate-semialdehyde dehydrogenase (malonic semialdehyde), EC 1.2.1.27
   CoA + 3-oxopropanoate + NAD+ -> Acetyl-CoA + CO2 + NADH  (cytoplasm)
   Genes: MHP168L_RS01305 or WP_014579697.1
   MetaNetX MNXR3607

Genes: MHP168L_RS01005, MHP168L_RS01000, MHP168L_RS01305, WP_014579697.1

Subsystem: Valine, leucine, and isoleucine metabolism